Homologous recombination - Gottschalkia acidurici
KEGG pathway cad03440
Organism: Gottschalkia acidurici (Prokaryotes > Bacteria > other Bacillota > Gottschalkia)
Genes are placed on KEGG's reference pathway by orthology. The organism may not use every step.
Class: Genetic Information Processing > Replication and repair

Genes:
pnp (Curi_c15500): polyribonucleotide nucleotidyltransferase Pnp [K00962; EC 2.7.7.8]
ruvC (Curi_c10550): crossover junction endodeoxyribonuclease RuvC [K01159; EC 3.1.21.10]
dnaC (Curi_c28530): replicative DNA helicase DnaC [K02314; EC 5.6.2.3]
dnaG (Curi_c18040): DNA primase DnaG [K02316; EC 2.7.7.101]
polA (Curi_c09890): DNA polymerase I [K02335; EC 2.7.7.7]
dnaE (Curi_c20220): DNA polymerase III, subunit alpha [K02337; EC 2.7.7.7]
dnaN (Curi_c00020): DNA polymerase III subunit beta [K02338; EC 2.7.7.7]
holA (Curi_c18390): DNA polymerase III, subunit delta [K02340; EC 2.7.7.7]
holB (Curi_c01140): DNA polymerase III, subunit delta' [K02341; EC 2.7.7.7]
dnaX (Curi_c00990): DNA polymerase III subunit gamma/tau [K02343; EC 2.7.7.7]
ssb2 (Curi_c28580): single-stranded DNA-binding protein Ssb [K03111]
topB1 (Curi_c11310): DNA topoisomerase 3 [K03169; EC 5.6.2.1]
topB2 (Curi_c11320): DNA topoisomerase 3 [K03169; EC 5.6.2.1]
sbcC (Curi_c19050): exonuclease, subunit C [K03546]
Curi_c06590: metallophosphoesterase [K03547]
sbcD (Curi_c19080): exonuclease SbcCD, subunit D [K03547]
ruvA (Curi_c10560): holliday junction ATP-dependent DNA helicase RuvA [K03550]
ruvB (Curi_c10570): holliday junction ATP-dependent DNA helicase RuvB [K03551; EC 5.6.2.4]
recA (Curi_c15410): recombinase A [K03553]
recX (Curi_c17610): regulatory protein RecX [K03565]
recD (Curi_c02360): RecD/TraA family helicase RecD [K03581; EC 3.1.11.5]
recO (Curi_c18090): DNA repair protein RecO [K03584]
recF (Curi_c00040): DNA replication and repair protein RecF [K03629]
recN (Curi_c13900): DNA repair protein RecN [K03631]
recQ (Curi_c26320): ATP-dependent DNA helicase RecQ [K03654; EC 5.6.2.4]
recG (Curi_c16690): ATP-dependent DNA helicase RecG [K03655; EC 5.6.2.4]
pcrA (Curi_c03110): ATP-dependent DNA helicase PcrA [K03657; EC 5.6.2.4]
Curi_c06300: ATP-dependent DNA helicase, UvrD/REP family [K03657; EC 5.6.2.4]
uvrD (Curi_c28020): DNA helicase UvrD [K03657; EC 5.6.2.4]
Curi_c22060: holliday junction resolvase RecU-like protein [K03700]
priA (Curi_c16860): primosome assembly protein PriA [K04066; EC 5.6.2.4]
recR (Curi_c01010): recombination protein RecR [K06187]
recJ (Curi_c17390): single-stranded-DNA-specific exonuclease RecJ [K07462; EC 3.1.-.-]
addA (Curi_c19090): ATP-dependent helicase/deoxyribonuclease, subunit A [K16898; EC 5.6.2.4, 3.1.-.-]
addB (Curi_c19100): ATP-dependent helicase/deoxyribonuclease, subunit B [K16899; EC 5.6.2.4, 3.1.-.-]
